Glycolate biosynthesis in Glacieibacterium arshaanense

Class: Organic acid metabolism. Proteins placed by automatic annotation (unreviewed entries).

Sub-pathway: glycolate from 2-phosphoglycolate
Step 1 of 1: phosphoglycolate phosphatase (EC 3.1.3.18). Genes: gph (EUV02_04140, A0A4Y9ETG7)
  2-phosphoglycolate + H2O = glycolate + phosphate [RHEA:14369]
